# RNA biosynthesis > RNA polymerase II-dependent transcription > transcription co-activation > MEDIATOR complex > middle module > component MED10

Organism: Setaria italica
Source: MapMan bin assignment (PLAZA 5.0)

Genes assigned to this bin (1):
- Seita.2G283900

Identifier: 15.3.4.4.2.4
Parent bin: RNA biosynthesis > RNA polymerase II-dependent transcription > transcription co-activation > MEDIATOR complex > middle module
